lipid IVA biosynthesis

Organism: Cucumis sativus
Source: CucumberCyc enzyme list, placed on PMN pathways by enzyme name (computationally predicted pathway/genome database)

Identifier: NAGLIPASYN-PWY
Synonyms: lipid-A-precursor biosynthesis (E. coli)
Pathway class: Lipid IVA Biosynthesis
Linked pathways: UDP-N-acetyl-α-D-glucosamine -> UDP-N-acetyl-D-glucosamine biosynthesis I; lipid IVA (E. coli) -> Kdo transfer to lipid IVA I; a (3R)-3-hydroxytetradecanoyl-[acp] -> palmitate biosynthesis II (bacteria and plants)
Evidence in the reference record: experimental

Summary (from the reference record of this pathway):
Lipid A is a major cell envelop component of Gram-negative bacteria. There is no evidence of existence of lipid A in plants. However many gene homologous of the pathway have been identified from the Arabidopsis genome. It suggests that plants may use a similar pathway in synthesizing structural-similar compounds.

Steps:
1. UDP-N-acetyl-α-D-glucosamine + a (3R)-3-hydroxytetradecanoyl-[acp] => UDP-3-O-[(3R)-3-hydroxymyristoyl]-N-acetyl-α-D-glucosamine + a soluble [acyl-carrier protein] (EC 2.3.1.129; UDPNACETYLGLUCOSAMACYLTRANS-RXN)
   enzyme: UDP-N-acetylglucosamine acyltransferase, encoded by Cucsa.397250
2. UDP-3-O-[(3R)-3-hydroxymyristoyl]-N-acetyl-α-D-glucosamine + H2O => UDP-3-O-[(3R)-3-hydroxymyristoyl]-α-D-glucosamine + acetate (EC 3.5.1.108; UDPACYLGLCNACDEACETYL-RXN)
   enzyme: UDP-3-O-acyl-N-acetylglucosamine deacetylase, encoded by Cucsa.188640, Cucsa.188680
3. a (3R)-3-hydroxytetradecanoyl-[acp] + UDP-3-O-[(3R)-3-hydroxymyristoyl]-α-D-glucosamine => UDP-2-N,3-O-bis[(3R)-3-hydroxytetradecanoyl]-α-D-glucosamine + a soluble [acyl-carrier protein] + H+ (EC 2.3.1.191; UDPHYDROXYMYRGLUCOSAMNACETYLTRANS-RXN)
   enzyme: UDP-3-O-(3-hydroxymyristoyl)glucosamine N-acyltransferase, encoded by Cucsa.045450
4. H2O + UDP-2-N,3-O-bis[(3R)-3-hydroxytetradecanoyl]-α-D-glucosamine => 2 H+ + lipid X (E. coli) + UMP (EC 3.6.1.54; LIPIDXSYNTHESIS-RXN)
   no enzyme is linked to this step in the database
5. lipid X (E. coli) + UDP-2-N,3-O-bis[(3R)-3-hydroxytetradecanoyl]-α-D-glucosamine => lipid A disaccharide (E. coli) + UDP + H+ (EC 2.4.1.182; LIPIDADISACCHARIDESYNTH-RXN)
   enzyme: lipid A disaccharide synthase, encoded by Cucsa.139770
6. lipid A disaccharide (E. coli) + ATP => lipid IVA (E. coli) + ADP + H+ (EC 2.7.1.130; TETRAACYLDISACC4KIN-RXN)
   enzyme: tetraacyldisaccharide 4'-kinase, encoded by Cucsa.007310

Genes (6): Cucsa.397250, Cucsa.188640, Cucsa.188680, Cucsa.045450, Cucsa.139770, Cucsa.007310
